L-isoleucine biosynthesis in Shewanella polaris

Class: Amino-acid biosynthesis. Proteins placed by automatic annotation (unreviewed entries).

Sub-pathway: 2-oxobutanoate from L-threonine
Step 1 of 1: threonine ammonia-lyase (EC 4.3.1.19). Genes: ilvA (FH971_01995, A0A4Y5YB74)
  L-threonine = 2-oxobutanoate + NH4(+) [RHEA:22108]

Sub-pathway: L-isoleucine from 2-oxobutanoate
Step 1 of 4: acetolactate synthase (EC 2.2.1.6). Genes: FH971_01980 (A0A4Y5YBG8), FH971_08290 (A0A4Y5YE40), ilvN (FH971_08285, A0A4Y5YK71)
  2 pyruvate + H(+) = (2S)-2-acetolactate + CO2 [RHEA:25249]
Step 2 of 4: ketol-acid reductoisomerase (NADP(+)) (EC 1.1.1.86); ketol-acid reductoisomerase [NAD(P)(+)] (EC 1.1.1.383). Genes: ilvC (FH971_01970, A0A4Y5YB09)
  (2R)-2,3-dihydroxy-3-methylbutanoate + NADP(+) = (2S)-2-acetolactate + NADPH + H(+) [RHEA:22068]
Step 3 of 4: dihydroxy-acid dehydratase (EC 4.2.1.9). Genes: ilvD (FH971_01990, A0A4Y5YBB4)
  (2R)-2,3-dihydroxy-3-methylbutanoate = 3-methyl-2-oxobutanoate + H2O [RHEA:24809]
  (2R,3R)-2,3-dihydroxy-3-methylpentanoate = (S)-3-methyl-2-oxopentanoate + H2O [RHEA:27694]
Step 4 of 4: branched-chain-amino-acid transaminase (EC 2.6.1.42). Genes: FH971_01935 (A0A4Y5YB64)
  L-isoleucine + 2-oxoglutarate = (S)-3-methyl-2-oxopentanoate + L-glutamate [RHEA:24801]
  L-leucine + 2-oxoglutarate = 4-methyl-2-oxopentanoate + L-glutamate [RHEA:18321]
  L-valine + 2-oxoglutarate = 3-methyl-2-oxobutanoate + L-glutamate [RHEA:24813]
